One subsystem of Path2Models BMID000000140964, a genome-scale metabolic model of Vitis vinifera: 56 reactions and 31 genes.
The model assigns no subsystems; reactions are grouped by the KEGG pathway of their KEGG reaction, so a group may be only a fragment of its pathway. Arrows are two-way because the pipeline did not curate directions.

- H(+) + S-adenosyl-L-homocysteine + feruloyl-CoA <-> S-adenosyl-L-methionine + caffeoyl-CoA in the intracellular. S-Adenosyl-L-methionine:caffeoyl-CoA 3-O-methyltransferase (EC 2.1.1.104), encoded by LOC100233087 or LOC100243978 or LOC100250567.
- CoA + chlorogenate <-> caffeoyl-CoA + (-)-quinate in the intracellular. Caffeoyl-CoA:quinate O-(3,4-dihydroxycinnamoyl)transferase (EC 2.3.1.133, 2.3.1.99, 3.1.2.-), encoded by LOC100265530.
- CoA + caffeoylshikimate <-> caffeoyl-CoA + shikimate in the intracellular. 5-O-caffeoylshikimic acid:shikimate hydroxycinnamoyltransferase (EC 2.3.1.133, 3.1.2.-), encoded by LOC100265530.
- 3 H(+) + 3 malonyl-CoA(5-) + caffeoyl-CoA <-> 4 CoA + 3 CO(2) + 2',3,4,4',6'-pentahydroxychalcone in the intracellular. malonyl-CoA:caffeoyl-CoA malonyltransferase (cyclizing) (EC 2.3.1.74), encoded by LOC100232843 or CHS3 or LOC100263443.
- H(+) + Galangin + CO(2) + H2O + succinate(2-) <-> 2-oxoglutarate + dioxygen + Pinobanksin in the intracellular. dihydroflavonol,2-oxoglutarate:oxygen oxidoreductase (EC 1.14.11.23), encoded by FLS1 or LOC100232939 or LOC100243852 or LOC100249002.
- CO(2) + succinate(2-) + Pinobanksin <-> 2-oxoglutarate + Pinocembrin + dioxygen in the intracellular. flavanone,2-oxoglutarate:oxygen oxidoreductase (3-hydroxylating) (EC 1.14.11.9), encoded by F3H or LOC100253950.
- H(+) + Pinocembrin <-> H(+) + pinocembrin chalcone in the intracellular. flavanone lyase (decyclizing) (EC 5.5.1.6), encoded by CHI.
- 3 H(+) + 3 malonyl-CoA(5-) + (E)-cinnamoyl-CoA(4-) <-> 4 CoA + 3 CO(2) + pinocembrin chalcone in the intracellular. malonyl-CoA:cinnamoyl-CoA malonyltransferase (cyclizing) (EC 2.3.1.74), encoded by LOC100232843 or CHS3 or LOC100263443.
- CO(2) + succinate(2-) + Garbanzol <-> liquiritigenin + 2-oxoglutarate + dioxygen in the intracellular. flavanone,2-oxoglutarate:oxygen oxidoreductase (3-hydroxylating) (EC 1.14.11.9), encoded by F3H or LOC100253950.
- liquiritigenin <-> isoliquiritigenin in the intracellular. flavanone lyase (decyclizing) (EC 5.5.1.6), encoded by CHI.
- 4 H(+) + 4-coumaroyl-CoA + 3 malonyl-CoA(5-) + NADPH <-> 4 CoA + 3 CO(2) + isoliquiritigenin + H2O + NADP(+) in the intracellular. malonyl-CoA:4-coumaroyl-CoA malonyltransferase (cyclizing, reducing) (EC 2.3.1.170), encoded by LOC100232843 or CHS3 or LOC100263443.
- (+)-dihydrokaempferol + CO(2) + H2O + succinate(2-) <-> 2-oxoglutarate + cis-3,4-leucopelargonidin + dioxygen in the intracellular. leucocyanidin,2-oxoglutarate:oxygen oxidoreductase (EC 1.14.11.19), encoded by LDOX or DFR.
- 2 H(+) + (+)-dihydrokaempferol + NADPH <-> H(+) + cis-3,4-leucopelargonidin + NADP(+) in the intracellular. cis-3,4-leucopelargonidin:NADP+ 4-oxidoreductase (EC 1.1.1.219), encoded by DFR or LDOX.
- 2 H(+) + CO(2) + 2 H2O + succinate(2-) + Pelargonidin <-> 2-oxoglutarate + cis-3,4-leucopelargonidin + dioxygen in the intracellular. leucocyanidin,2-oxoglutarate:oxygen oxidoreductase (EC 1.14.11.19), encoded by LDOX.
- H2O + NADP(+) + (-)-epiafzelechin <-> H(+) + cis-3,4-leucopelargonidin + NADPH in the intracellular. (2R,3S)-catechin:NADP+ 4-oxidoreductase (EC 1.17.1.3), encoded by LAR1 or LAR2.
- H(+) + CO(2) + kaempferol + H2O + succinate(2-) <-> (+)-dihydrokaempferol + 2-oxoglutarate + dioxygen in the intracellular. dihydroflavonol,2-oxoglutarate:oxygen oxidoreductase (EC 1.14.11.23), encoded by FLS1 or LOC100232939 or LOC100243852 or LOC100249002.
- H2O + NADP(+) + (+)-taxifolin <-> H(+) + (+)-dihydrokaempferol + dioxygen + NADPH in the intracellular. flavonoid,NADPH:oxygen oxidoreductase (3'-hydroxylating) (EC 1.14.13.21, 1.14.13.88), encoded by F3'H or LOC100263810 or LOC100246462 or LOC100248071 or LOC100251607 or F3'5'H or LOC100266025 or LOC100852531.
- (+)-dihydrokaempferol + CO(2) + succinate(2-) <-> 2-oxoglutarate + dioxygen + (S)-naringenin in the intracellular. flavanone,2-oxoglutarate:oxygen oxidoreductase (3-hydroxylating) (EC 1.14.11.9), encoded by F3H or LOC100253950.
- H(+) + (S)-naringenin + NADPH <-> NADP(+) + apiforol in the intracellular. (2S)-flavan-4-ol:NADP+ 4-oxidoreductase (EC 1.1.1.219, 1.1.1.234), encoded by DFR.
- H(+) + trans-5-O-(4-coumaroyl)-D-quinate + dioxygen + NADPH <-> chlorogenate + H2O + NADP(+) in the intracellular. trans-5-O-(4-coumaroyl)-D-quinate,NADPH:oxygen oxidoreductase (3'-hydorxylating) (EC 1.14.13.36), encoded by LOC100263633.
- H2O + caffeoylshikimate + NADP(+) <-> H(+) + 4-coumaroylshikimate + dioxygen + NADPH in the intracellular. trans-5-O-(4-coumaroyl)-D-shikimate,NADPH:oxygen oxidoreductase (3'-hydorxylating) (EC 1.14.13.36), encoded by LOC100263633.
- CoA + 4-coumaroylshikimate <-> 4-coumaroyl-CoA + shikimate in the intracellular. 4-Coumaroyl-CoA:shikimate O-(hydroxycinnamoyl)transferase (EC 2.3.1.133), encoded by LOC100265530.
- CoA + trans-5-O-(4-coumaroyl)-D-quinate <-> 4-coumaroyl-CoA + (-)-quinate in the intracellular. p-coumaroyl-CoA:quinate hydroxycinnamoyltransferase (EC 2.3.1.133), encoded by LOC100265530.
- H2O + 4-coumaroyl-CoA + NADP(+) <-> H(+) + dioxygen + NADPH + (E)-cinnamoyl-CoA(4-) in the intracellular. trans-cinnamate,NADPH:oxygen oxidoreductase (4-hydroxylating) (EC 1.14.13.11), encoded by LOC100251539 or LOC100253493 or LOC100267215.
- H2O + butin + NADP(+) <-> H(+) + liquiritigenin + dioxygen + NADPH in the intracellular. flavonoid,NADPH:oxygen oxidoreductase (3'-hydroxylating) (EC 1.14.13.21), encoded by F3'H or LOC100263810.
- H2O + NADP(+) + fustin <-> H(+) + Garbanzol + dioxygen + NADPH in the intracellular. flavonoid,NADPH:oxygen oxidoreductase (3'-hydroxylating) (EC 1.14.13.21), encoded by F3'H or LOC100263810.
- H(+) + Garbanzol + NADPH <-> NADP(+) + 5-Deoxyleucopelargonidin in the intracellular. 5-deoxyleucopelargonidin:NADP+ 4-oxidoreductase (EC 1.1.1.219), encoded by DFR.
- H(+) + 3 H(+) + 2 NADPH + Pelargonidin <-> 2 NADP(+) + (-)-epiafzelechin in the intracellular. flavan-3-ol:NADP+ oxidoreductase (EC 1.3.1.77), encoded by ANR.
- H(+) + fustin + NADPH <-> NADP(+) + Fisetinidol-4beta-ol in the intracellular. 5-deoxyleucocyanidin:NADP+ 4-oxidoreductase (EC 1.1.1.219), encoded by DFR.
- H(+) + dioxygen + (S)-naringenin + NADPH <-> eriodictyol + H2O + NADP(+) in the intracellular. flavonoid,NADPH:oxygen oxidoreductase (3'-hydroxylating) (EC 1.14.13.21, 1.14.13.88), encoded by F3'H or LOC100263810 or LOC100246462 or LOC100248071 or LOC100251607 or F3'5'H or LOC100266025 or LOC100852531.
- CO(2) + succinate(2-) + (+)-taxifolin <-> eriodictyol + 2-oxoglutarate + dioxygen in the intracellular. flavanone,2-oxoglutarate:oxygen oxidoreductase (3-hydroxylating) (EC 1.14.11.9), encoded by F3H or LOC100253950.
- H(+) + eriodictyol + NADPH <-> NADP(+) + luteoforol in the intracellular. (2S)-flavan-4-ol:NADP+ 4-oxidoreductase (EC 1.1.1.219, 1.1.1.234), encoded by DFR.
- H2O + Luteolin + NADP(+) <-> H(+) + dioxygen + NADPH + Apigenin in the intracellular. flavonoid,NADPH:oxygen oxidoreductase (3'-hydroxylating) (EC 1.14.13.21), encoded by F3'H or LOC100263810 or LOC100246462 or LOC100248071 or LOC100251607 or F3'5'H or LOC100266025 or LOC100852531.
- H2O + 5,7,3',4',5'-pentahydroxyflavanone + NADP(+) <-> H(+) + eriodictyol + dioxygen + NADPH in the intracellular. flavanone,NADPH:oxygen oxidoreductase (EC 1.14.13.88), encoded by LOC100246462 or LOC100248071 or LOC100251607 or F3'5'H or LOC100266025 or LOC100852531.
- H(+) + CO(2) + H2O + succinate(2-) + quercetin <-> 2-oxoglutarate + dioxygen + (+)-taxifolin in the intracellular. dihydroflavonol,2-oxoglutarate:oxygen oxidoreductase (EC 1.14.11.23), encoded by FLS1 or LOC100232939 or LOC100243852 or LOC100249002.
- H(+) + dioxygen + NADPH + (+)-taxifolin <-> (+)-dihydromyricetin + H2O + NADP(+) in the intracellular. flavanone,NADPH:oxygen oxidoreductase (EC 1.14.13.88), encoded by LOC100246462 or LOC100248071 or LOC100251607 or F3'5'H or LOC100266025 or LOC100852531.
- H(+) + CO(2) + myricetin + H2O + succinate(2-) <-> (+)-dihydromyricetin + 2-oxoglutarate + dioxygen in the intracellular. dihydroflavonol,2-oxoglutarate:oxygen oxidoreductase (EC 1.14.11.23), encoded by FLS1 or LOC100232939 or LOC100243852 or LOC100249002.
- 2 H(+) + (+)-dihydromyricetin + NADPH <-> H(+) + (2R,3S,4S)-leucodelphinidin + NADP(+) in the intracellular. leucodelphinidin:NADP+ 4-oxidoreductase (EC 1.1.1.219), encoded by DFR.
- H(+) + CO(2) + 2 H2O + succinate(2-) + delphinidin <-> 2-oxoglutarate + (2R,3S,4S)-leucodelphinidin + dioxygen in the intracellular. leucocyanidin,2-oxoglutarate:oxygen oxidoreductase (EC 1.14.11.-, 1.14.11.19), encoded by LDOX.
- H2O + NADP(+) + (+)-gallocatechin <-> H(+) + (2R,3S,4S)-leucodelphinidin + NADPH in the intracellular. (2R,3S)-catechin:NADP+ 4-oxidoreductase (EC 1.17.1.3), encoded by LAR1 or LAR2.
- (2R,3S,4S)-leucocyanidin + 2-oxoglutarate + dioxygen <-> H(+) + CO(2) + 2 H2O + succinate(2-) + cyanidin in the intracellular. leucocyanidin,2-oxoglutarate:oxygen oxidoreductase (EC 1.14.11.-, 1.14.11.19), encoded by LDOX.
- H(+) + 2 H(+) + 2 NADPH + cyanidin <-> 2 NADP(+) + (-)-catechin in the intracellular. flavan-3-ol:NADP+ oxidoreductase (EC 1.3.1.77), encoded by ANR.
- H2O + NADP(+) + quercetin <-> H(+) + kaempferol + dioxygen + NADPH in the intracellular. flavonoid,NADPH:oxygen oxidoreductase (3'-hydroxylating) (EC 1.14.13.21), encoded by F3'H or LOC100263810 or LOC100246462 or LOC100248071 or LOC100251607 or F3'5'H or LOC100266025 or LOC100852531.
- quercetin + NADPH + H(+) + dioxygen <-> myricetin + NADP(+) + H2O in the intracellular. Quercetin + NADPH + H+ + Oxygen <=> Myricetin + NADP+ + H2O (EC 1.14.13.88), encoded by LOC100246462 or LOC100248071 or LOC100251607 or F3'5'H or LOC100266025 or LOC100852531.
- Luteolin + NADPH + H(+) + dioxygen <-> Tricetin + NADP(+) + H2O in the intracellular. Luteolin + NADPH + H+ + Oxygen <=> Tricetin + NADP+ + H2O (EC 1.14.13.88), encoded by LOC100246462 or LOC100248071 or LOC100251607 or F3'5'H or LOC100266025 or LOC100852531.
- H(+) + (2R,3S,4S)-leucocyanidin + NADP(+) <-> 2 H(+) + NADPH + (+)-taxifolin in the intracellular. leucocyanidin:NADP+ 4-oxidoreductase (EC 1.1.1.219), encoded by DFR or LDOX.
- H(+) + (2R,3S,4S)-leucocyanidin + 2-oxoglutarate + dioxygen <-> H(+) + CO(2) + H2O + succinate(2-) + (+)-taxifolin in the intracellular. leucocyanidin,2-oxoglutarate:oxygen oxidoreductase (EC 1.14.11.19), encoded by LDOX or DFR.
- CO(2) + succinate(2-) + fustin <-> 2-oxoglutarate + dioxygen + butin in the intracellular. flavanone,2-oxoglutarate:oxygen oxidoreductase (3-hydroxylating) (EC 1.14.11.9), encoded by F3H or LOC100253950.
- butin <-> butein in the intracellular. flavanone lyase (decyclizing) (EC 5.5.1.6), encoded by CHI.
- CO(2) + (+)-dihydromyricetin + succinate(2-) <-> 2-oxoglutarate + 5,7,3',4',5'-pentahydroxyflavanone + dioxygen in the intracellular. flavanone,2-oxoglutarate:oxygen oxidoreductase (3-hydroxylating) (EC 1.14.11.9), encoded by F3H or LOC100253950.
- 3 H(+) + 4-coumaroyl-CoA + 3 malonyl-CoA(5-) <-> 4 CoA + 2',4,4',6'-tetrahydroxychalcone + 3 CO(2) in the intracellular. Malonyl-CoA:4-Coumaroyl-CoA malonyltransferase(cyclizing) (EC 2.3.1.74), encoded by LOC100232843 or CHS3 or LOC100263443.
- H(+) + 2',4,4',6'-tetrahydroxychalcone <-> H(+) + (S)-naringenin in the intracellular. flavanone lyase (decyclizing) (EC 5.5.1.6), encoded by CHI.
- 3 H(+) + 3 malonyl-CoA(5-) + feruloyl-CoA <-> 4 CoA + 3 CO(2) + Homoeriodictyol chalcone in the intracellular. malonyl-CoA:feruloyl-CoA malonyltransferase (cyclizing) (EC 2.3.1.74), encoded by LOC100232843 or CHS3 or LOC100263443.
- H(+) + 2 H(+) + delphinidin + 2 NADPH <-> 2 NADP(+) + (+)-gallocatechin in the intracellular. flavan-3-ol:NADP+ oxidoreductase (EC 1.3.1.77), encoded by ANR.
- H2O + (+)-catechin + NADP(+) <-> H(+) + (2R,3S,4S)-leucocyanidin + NADPH in the intracellular. (2R,3S)-catechin:NADP+ 4-oxidoreductase (EC 1.17.1.3), encoded by LAR1 or LAR2.
- 4-coumaroyl-CoA <-> caffeoyl-CoA in the intracellular. p-coumaroyl-CoA:caffeoyl-CoA 3-hydroxylase (EC 1.14.13.-), encoded by LOC100263633.

Genes: LOC100233087, LOC100243978, LOC100250567, LOC100265530, LOC100263633, LOC100251539, LOC100253493, LOC100267215, DFR, FLS1, LOC100232939, LOC100243852, LOC100249002, F3H, LOC100253950, CHI, LOC100232843, CHS3, LOC100263443, F3'H, LOC100263810, LDOX, LAR1, LAR2, ANR, LOC100246462, LOC100248071, LOC100251607, F3'5'H, LOC100266025, LOC100852531

Subsystem: Flavonoid biosynthesis